EMBL GEMs Knoellia flava TL1: Murein Biosynthesis
Organism: Knoellia flava TL1
10 reactions and 4 genes.
The model file names no subsystems; reactions are grouped by the subsystem or pathway that their identifiers have in BiGG, VMH, KEGG or MetaCyc, so a group may be only a fragment of its pathway.

reaction | equation | compartment | EC | gene rule | PMID
Murein D,D-carboxypeptidase (murein5p3p) (periplasm) | H2O + Two linked disacharide pentapeptide and tripeptide murein units (uncrosslinked, middle of chain) → D-Alanine + Two linked disacharide tetrapeptide and tripeptide murein units (uncrosslinked, middle of chain) | periplasm | 3.4.16.4 | WP_084099959.1 | -
Murein polymerizing transglycosylase | 2 Undecaprenyl-diphospho-N-acetylmuramoyl-(N-acetylglucosamine)-L-ala-D-glu-meso-2,6-diaminopimeloyl-D-ala-D-ala [cytosol] → 2 H+ [cytosol] + 2 Undecaprenyl diphosphate [cytosol] + Two linked disacharide pentapeptide murein units (uncrosslinked, middle of chain) [periplasm] | several | - | WP_035949031.1 or WP_035949525.1 | -
Murein crosslinking transpeptidase 1A:(A2pm->D-ala) (periplasm) | Two linked disacharide pentapeptide murein units (uncrosslinked, middle of chain) → D-Alanine + Two disacharide linked murein units, pentapeptide crosslinked tetrapeptide (A2pm->D-ala) (middle of chain) | periplasm | - | WP_052117427.1 | -
Murein D,D-carboxypeptidase (murein5px4p) (periplasm) | H2O + Two disacharide linked murein units, pentapeptide crosslinked tetrapeptide (A2pm->D-ala) (middle of chain) → D-Alanine + Two disacharide linked murein units, tetrapeptide corsslinked tetrapeptide (A2pm->D-ala) (middle of chain) | periplasm | 3.4.16.4 | WP_084099959.1 | -
Murein crosslinking transpeptidase 1B:(A2pm->A2pm) (periplasm) | Two linked disacharide pentapeptide murein units (uncrosslinked, middle of chain) → D-Alanyl-D-alanine + Two disacharide linked murein units, pentapeptide corsslinked tripeptide (A2pm->A2pm) (middle of chain) | periplasm | - | WP_052117427.1 | -
Murein D,D-carboxypeptidase (murein5p5p) (periplasm) | H2O + Two linked disacharide pentapeptide murein units (uncrosslinked, middle of chain) → D-Alanine + Two linked disacharide pentapeptide and tetrapeptide murein units (uncrosslinked, middle of chain) | periplasm | 3.4.16.4 | WP_084099959.1 | -
Murein D,D-carboxypeptidase (murein5p4p) (periplasm) | H2O + Two linked disacharide pentapeptide and tetrapeptide murein units (uncrosslinked, middle of chain) → D-Alanine + Two linked disacharide tetrapeptide murein units (uncrosslinked, middle of chain) | periplasm | 3.4.16.4 | WP_084099959.1 | -
Murein polymerizing transglycosylase 2 (three linked units) | Undecaprenyl-diphospho-N-acetylmuramoyl-(N-acetylglucosamine)-L-ala-D-glu-meso-2,6-diaminopimeloyl-D-ala-D-ala [cytosol] + Two linked disacharide pentapeptide murein units (uncrosslinked, middle of chain) [periplasm] → H+ [cytosol] + Undecaprenyl diphosphate [cytosol] + Three linked disacharide pentapeptide murein units (uncrosslinked, middle of chain) [periplasm] | several | - | - | -
Murein crosslinking transpeptidase 1A:(A2pm->D-ala) (periplasm) | Three linked disacharide pentapeptide murein units (uncrosslinked, middle of chain) → 2 D-Alanine + Three disacharide linked murein units (pentapeptide crosslinked tetrapeptide (A2pm->D-ala) tetrapeptide corsslinked tetrapeptide (A2pm->D-ala)) (middle of chain) | periplasm | - | WP_052117427.1 | -
Murein D,D-carboxypeptidase (murein5px4px4p) (periplasm) | H2O + Three disacharide linked murein units (pentapeptide crosslinked tetrapeptide (A2pm->D-ala) tetrapeptide corsslinked tetrapeptide (A2pm->D-ala)) (middle of chain) → D-Alanine + Three disacharide linked murein units (tetrapeptide crosslinked tetrapeptide (A2pm->D-ala) & tetrapeptide corsslinked tetrapeptide (A2pm->D-ala)) (middle of chain) | periplasm | 3.4.16.4 | WP_084099959.1 | -